A KEGG organism pathway
Organism: Eulemur rufifrons (Bennett's brown lemur) (Eukaryotes > Animals > Mammals > Primates)
The steps and any description are KEGG's general ones. This genome's genes are matched to them by orthology.
Only part of this genome's gene assignments is listed here.

Reaction sequence 1
1) Choline => Choline phosphate. ATP + Choline <=> ADP + Choline phosphate (R01021, EC 2.7.1.32). Catalysed by choline/ethanolamine kinase: CHKA (138384671), CHKB (138396239).
2) Choline phosphate => CDP-choline. CTP + Choline phosphate <=> Diphosphate + CDP-choline (R01890, EC 2.7.7.15). Catalysed by choline-phosphate cytidylyltransferase: PCYT1B (138378482), PCYT1A (138387943).
3) CDP-choline => Phosphatidylcholine. CDP-choline + 1,2-Diacyl-sn-glycerol <=> CMP + Phosphatidylcholine (R01321, EC 2.7.8.2). Catalysed by choline/ethanolamine phosphotransferase: CEPT1 (138390141).

Reaction sequence 2
1) Phosphatidylethanolamine => Phosphatidyl-N-methylethanolamine. S-Adenosyl-L-methionine + Phosphatidylethanolamine <=> S-Adenosyl-L-homocysteine + Phosphatidyl-N-methylethanolamine (R02056, EC 2.1.1.17). Catalysed by phosphatidylethanolamine/phosphatidyl-N-methylethanolamine N-methyltransferase: PEMT (138391865).
2) Phosphatidyl-N-methylethanolamine => Phosphatidyl-N-dimethylethanolamine. S-Adenosyl-L-methionine + Phosphatidyl-N-methylethanolamine <=> S-Adenosyl-L-homocysteine + Phosphatidyl-N-dimethylethanolamine (R03424, EC 2.1.1.71). Catalysed by phosphatidylethanolamine/phosphatidyl-N-methylethanolamine N-methyltransferase: PEMT.
3) Phosphatidyl-N-dimethylethanolamine => Phosphatidylcholine. S-Adenosyl-L-methionine + Phosphatidyl-N-dimethylethanolamine <=> S-Adenosyl-L-homocysteine + Phosphatidylcholine (R01320, EC 2.1.1.71). Catalysed by phosphatidylethanolamine/phosphatidyl-N-methylethanolamine N-methyltransferase: PEMT.

Reaction sequence 3
1) Ethanolamine => Ethanolamine phosphate. ATP + Ethanolamine <=> ADP + Ethanolamine phosphate (R01468, EC 2.7.1.82). Catalysed by ethanolamine kinase: ETNK2 (138375580), ETNK1 (138396699); choline/ethanolamine kinase: CHKA, CHKB.
2) Ethanolamine phosphate => CDP-ethanolamine. CTP + Ethanolamine phosphate <=> Diphosphate + CDP-ethanolamine (R02038, EC 2.7.7.14). Catalysed by ethanolamine-phosphate cytidylyltransferase: PCYT2 (138392283).
3) CDP-ethanolamine => Phosphatidylethanolamine. CDP-ethanolamine + 1,2-Diacyl-sn-glycerol <=> CMP + Phosphatidylethanolamine (R02057, EC 2.7.8.1). Catalysed by ethanolaminephosphotransferase: SELENOI (138399748); choline/ethanolamine phosphotransferase: CEPT1.

Further reactions
  Phosphatidylserine => Phosphatidylethanolamine. Phosphatidylserine <=> Phosphatidylethanolamine + CO2 (R02055, EC 4.1.1.65). Catalysed by phosphatidylserine decarboxylase: PISD (138401905).
  Choline => Acetylcholine. Acetyl-CoA + Choline <=> CoA + Acetylcholine (R01023, EC 2.3.1.6). Catalysed by choline O-acetyltransferase: CHAT (138376293).
  Acetylcholine => Choline. Acetylcholine + H2O <=> Choline + Acetate (R01026, EC 3.1.1.7). Catalysed by acetylcholinesterase: ACHE (138394128).
  Choline phosphate => Choline. Choline phosphate + H2O <=> Choline + Orthophosphate (R06871, EC 3.1.3.75). Catalysed by phosphoethanolamine/phosphocholine phosphatase: PHOSPHO1 (138391483).
  Phosphatidylcholine => Phosphatidate. Phosphatidylcholine + H2O <=> Phosphatidate + Choline (R01310, EC 3.1.4.4). Catalysed by phospholipase D1/2: PLD1 (138386490), PLD2 (138392550); phospholipase D3/4: PLD3 (138374394), PLD4 (138398721).
  Phosphatidate => 1,2-Diacyl-sn-glycerol. Phosphatidate + H2O <=> 1,2-Diacyl-sn-glycerol + Orthophosphate (R02239, EC 3.1.3.4). Catalysed by phospholipid phosphatase: PLPP3 (138390659), PLPP2 (138391563), PLPP1 (138398302); phosphatidate phosphatase LPIN: LPIN2 (138383489), LPIN1 (138400199), LPIN3 (138400620); diacylglycerol diphosphate phosphatase / phosphatidate phosphatase: PLPP4 (138376319), PLPP5 (138393643).
  1,2-Diacyl-sn-glycerol => Phosphatidate. ATP + 1,2-Diacyl-sn-glycerol <=> ADP + Phosphatidate (R02240, EC 2.7.1.107). Catalysed by diacylglycerol kinase (ATP): DGKB (138376869), DGKI (138377059), DGKK (138378667), DGKH (138382676), DGKD (138383685), DGKZ (138385255), DGKG (138386420), DGKE (138391448), DGKA (138397586), DGKQ (138401084).
  Phosphatidylcholine => 1-Acyl-sn-glycero-3-phosphocholine. Phosphatidylcholine + H2O <=> 1-Acyl-sn-glycero-3-phosphocholine + Fatty acid (R01315, EC 3.1.1.4). Catalysed by secretory phospholipase A2: PLA2G12A (138375460), PLA2G12B (138376022), 138389200, 138389201, 138389202, PLA2G2F (138389203), 138390251, 138394076, PLA2G3 (138401839), PLA2G1B (138401877); phospholipase B1, membrane-associated: PLB1 (138400201); cytosolic phospholipase A2: PLA2G4A (138375633), PLA2G4D (138376663), PLA2G4E (138393297), PLA2G4B (138393323), PLA2G4F (138398001); calcium-independent phospholipase A2: PLA2G6 (138397536).
  1-Acyl-sn-glycero-3-phosphocholine => Phosphatidylcholine. Acyl-CoA + 1-Acyl-sn-glycero-3-phosphocholine <=> CoA + Phosphatidylcholine (R01318, EC 2.3.1.23). Catalysed by lysophosphatidylcholine acyltransferase / lyso-PAF acetyltransferase: LPCAT2 (138373843), LPCAT1 (138398176); lysophospholipid acyltransferase: LPCAT4 (138377340); lysophospholipid acyltransferase 5: LPCAT3 (138396290).
  Phosphatidylcholine => 1-Acyl-sn-glycero-3-phosphocholine. Phosphatidylcholine + Sterol <=> 1-Acyl-sn-glycero-3-phosphocholine + Steryl ester (R02114, EC 2.3.1.43). Catalysed by lecithin-cholesterol acyltransferase: LCAT (138373852).
  1-Acyl-sn-glycero-3-phosphocholine => sn-Glycero-3-phosphocholine. 1-Acyl-sn-glycero-3-phosphocholine + H2O <=> sn-Glycero-3-phosphocholine + Fatty acid (R02746, EC 3.1.1.5). Catalysed by lysophospholipase III: PLA2G15 (138373751); phospholipase B1, membrane-associated: PLB1; lysophospholipid hydrolase: PNPLA7 (138388596), PNPLA6 (138390303).
  sn-Glycero-3-phosphocholine => sn-Glycerol 3-phosphate + Choline. sn-Glycero-3-phosphocholine + H2O <=> Choline + sn-Glycerol 3-phosphate (R01030, EC 3.1.4.2). Catalysed by glycerophosphocholine phosphodiesterase GPCPD1: GPCPD1 (138400567); glycerophosphocholine phosphodiesterase: GDPD5 (138383994).
  sn-Glycerol 3-phosphate <=> Glycerone phosphate. sn-Glycerol 3-phosphate + NAD+ <=> Glycerone phosphate + NADH + H+ (R00842, EC 1.1.1.8). Catalysed by glycerol-3-phosphate dehydrogenase (NAD+): GPD1L (138386747), GPD1 (138396461).
  1-Acyl-sn-glycerol 3-phosphate => Phosphatidate. Phosphatidate + CoA <=> 1-Acyl-sn-glycerol 3-phosphate + Acyl-CoA (R02241, EC 2.3.1.51). Catalysed by lysophosphatidate acyltransferase: AGPAT2 (138387668), AGPAT1 (138395637); lysocardiolipin and lysophospholipid acyltransferase: LCLAT1 (138399663); lysophospholipid acyltransferase 1/2: MBOAT1 (138398994), MBOAT2 (138400002); lysophosphatidic acid acyltransferase / lysophosphatidylinositol acyltransferase: AGPAT3 (138387801), AGPAT4 (138395509); lysophosphatidiate acyltransferase: AGPAT5 (138393689).
  sn-Glycerol 3-phosphate <=> Glycerone phosphate. sn-Glycerol 3-phosphate + FAD <=> Glycerone phosphate + FADH2 (R00848, EC 1.1.5.3). Catalysed by glycerol-3-phosphate dehydrogenase: GPD2 (138386181).
  sn-Glycerol 3-phosphate => 1-Acyl-sn-glycerol 3-phosphate. sn-Glycerol 3-phosphate + Acyl-CoA <=> 1-Acyl-sn-glycerol 3-phosphate + CoA (R00851, EC 2.3.1.15). Catalysed by glycerol-3-phosphate O-acyltransferase 1/2: GPAM (138376356), 138399626.
  CDP-glycerol => sn-Glycerol 3-phosphate. CDP-glycerol + H2O <=> CMP + sn-Glycerol 3-phosphate (R00855, EC 3.6.1.16). Catalysed by manganese-dependent ADP-ribose/CDP-alcohol diphosphatase: ADPRM (138392470).
  Phosphatidylcholine => Phosphatidylserine. Phosphatidylcholine + L-Serine <=> Phosphatidylserine + Choline (R07377). Catalysed by phosphatidylserine synthase 1: PTDSS1 (138381734).
  2-Acyl-sn-glycero-3-phosphocholine => sn-Glycero-3-phosphocholine. 2-Acyl-sn-glycero-3-phosphocholine + H2O <=> sn-Glycero-3-phosphocholine + Fatty acid (R02747, EC 3.1.1.5). Catalysed by lysophospholipase II: LYPLA2 (138389235); phospholipase B1, membrane-associated: PLB1; lysophospholipid hydrolase: PNPLA7, PNPLA6.
  Phosphatidylethanolamine => Phosphatidate. Phosphatidylethanolamine + H2O <=> Ethanolamine + Phosphatidate (R02051, EC 3.1.4.4). Catalysed by phospholipase D1/2: PLD1, PLD2; phospholipase D3/4: PLD3, PLD4.
  Phosphatidylethanolamine => Ethanolamine phosphate + 1,2-Diacyl-sn-glycerol. Phosphatidylethanolamine + H2O <=> 1,2-Diacyl-sn-glycerol + Ethanolamine phosphate (R02052, EC 3.1.4.62). Catalysed by sphingomyelin synthase / ceramide phosphoethanolamine synthase / phosphatidylethanolamine phospholipase C: SGMS2 (138375468), SGMS1 (138375971); ceramide phosphoethanolamine synthase / phosphatidylethanolamine phospholipase C: SAMD8 (138376378).
  Ethanolamine phosphate => Acetaldehyde. Ethanolamine phosphate + H2O <=> Acetaldehyde + Ammonia + Orthophosphate (R00748, EC 4.2.3.2). Catalysed by ethanolamine-phosphate phospho-lyase: ETNPPL (138375521).
  Ethanolamine phosphate => Ethanolamine. Ethanolamine phosphate + H2O <=> Ethanolamine + Orthophosphate (R06870, EC 3.1.3.75). Catalysed by phosphoethanolamine/phosphocholine phosphatase: PHOSPHO1.
  Phosphatidylethanolamine => 1-Acyl-sn-glycero-3-phosphoethanolamine. Phosphatidylethanolamine + H2O <=> 1-Acyl-sn-glycero-3-phosphoethanolamine + Fatty acid (R02053, EC 3.1.1.4). Catalysed by secretory phospholipase A2: PLA2G12A, PLA2G12B, 138389200, 138389201, 138389202, PLA2G2F, 138390251, 138394076, PLA2G3, PLA2G1B; phospholipase B1, membrane-associated: PLB1; cytosolic phospholipase A2: PLA2G4A, PLA2G4D, PLA2G4E, PLA2G4B, PLA2G4F; calcium-independent phospholipase A2: PLA2G6.
  1-Acyl-sn-glycero-3-phosphoethanolamine => sn-Glycero-3-phosphoethanolamine. 1-Acyl-sn-glycero-3-phosphoethanolamine + H2O <=> Fatty acid + sn-Glycero-3-phosphoethanolamine (R03416, EC 3.1.1.5). Catalysed by phospholipase B1, membrane-associated: PLB1; lysophospholipid hydrolase: PNPLA7, PNPLA6.
  sn-Glycero-3-phosphoethanolamine => Ethanolamine + sn-Glycerol 3-phosphate. sn-Glycero-3-phosphoethanolamine + H2O <=> Ethanolamine + sn-Glycerol 3-phosphate (R01470, EC 3.1.4.2). Catalysed by glycerophosphocholine phosphodiesterase GPCPD1: GPCPD1; glycerophosphocholine phosphodiesterase: GDPD5.
  1-Acyl-sn-glycero-3-phosphoethanolamine => Phosphatidylethanolamine. Phosphatidylethanolamine + CoA <=> 1-Acyl-sn-glycero-3-phosphoethanolamine + Acyl-CoA (R04480, EC 2.3.1.23). Catalysed by lysophospholipid acyltransferase: LPCAT4; lysophospholipid acyltransferase 5: LPCAT3; lysophospholipid acyltransferase 1/2: MBOAT1, MBOAT2.
  2-Acyl-sn-glycero-3-phosphoethanolamine => sn-Glycero-3-phosphoethanolamine. 2-Acyl-sn-glycero-3-phosphoethanolamine + H2O <=> Fatty acid + sn-Glycero-3-phosphoethanolamine (R03417, EC 3.1.1.5). Catalysed by lysophospholipase II: LYPLA2; phospholipase B1, membrane-associated: PLB1; lysophospholipid hydrolase: PNPLA7, PNPLA6.
  Phosphatidylethanolamine => Phosphatidylserine. Phosphatidylethanolamine + L-Serine <=> Phosphatidylserine + Ethanolamine (R07376, EC 2.7.8.29). Catalysed by phosphatidylserine synthase 2: PTDSS2 (138384744).
  CDP-diacylglycerol => Phosphatidylglycerophosphate. CDP-diacylglycerol + sn-Glycerol 3-phosphate <=> CMP + Phosphatidylglycerophosphate (R01801, EC 2.7.8.5). Catalysed by CDP-diacylglycerol---glycerol-3-phosphate 3-phosphatidyltransferase: PGS1 (138392257).
  CDP-diacylglycerol + Phosphatidylglycerol => Cardiolipin. Phosphatidylglycerol + CDP-diacylglycerol <=> Cardiolipin + CMP (R02030, EC 2.7.8.41). Catalysed by cardiolipin synthase (CMP-forming): CRLS1 (138400588).
  Monolysocardiolipin => Cardiolipin. Acyl-CoA + Monolysocardiolipin <=> CoA + Cardiolipin (R09037, EC 2.3.1.-). Catalysed by monolysocardiolipin acyltransferase: TAFAZZIN (138377809); lysocardiolipin and lysophospholipid acyltransferase: LCLAT1.
  CDP-diacylglycerol => 1-Phosphatidyl-D-myo-inositol. CDP-diacylglycerol + myo-Inositol <=> CMP + 1-Phosphatidyl-D-myo-inositol (R01802, EC 2.7.8.11). Catalysed by CDP-diacylglycerol--inositol 3-phosphatidyltransferase: CDIPT (138394221).
  1-Acylglycerophosphoinositol => 1-Phosphatidyl-D-myo-inositol. Acyl-CoA + 1-Acylglycerophosphoinositol <=> CoA + 1-Phosphatidyl-D-myo-inositol (R09034, EC 2.3.1.-). Catalysed by lysocardiolipin and lysophospholipid acyltransferase: LCLAT1; lysophospholipid acyltransferase 7: MBOAT7 (138374839); lysophosphatidic acid acyltransferase / lysophosphatidylinositol acyltransferase: AGPAT3, AGPAT4.
  1-Acyl-sn-glycero-3-phosphoserine => Phosphatidylserine. Acyl-CoA + 1-Acyl-sn-glycero-3-phosphoserine <=> CoA + Phosphatidylserine (R09035, EC 2.3.1.-). Catalysed by lysophospholipid acyltransferase: LPCAT4; lysophospholipid acyltransferase 5: LPCAT3; lysophospholipid acyltransferase 1/2: MBOAT1, MBOAT2.
  1-Acyl-sn-glycero-3-phosphoglycerol => Phosphatidylglycerol. Acyl-CoA + 1-Acyl-sn-glycero-3-phosphoglycerol <=> CoA + Phosphatidylglycerol (R09036, EC 2.3.1.-). Catalysed by lysophosphatidylcholine acyltransferase / lyso-PAF acetyltransferase: LPCAT2, LPCAT1; lysophospholipid acyltransferase: LPCAT4; lysocardiolipin and lysophospholipid acyltransferase: LCLAT1; lysophosphatidylglycerol acyltransferase 1: LPGAT1 (138375816).

Name of this pathway: Glycerophospholipid metabolism - Eulemur rufifrons (Bennett's brown lemur)
KEGG pathway eruf00564
Class: Metabolism > Lipid metabolism

Modules complete in this genome
  Phosphatidylcholine (PC) biosynthesis, choline => PC (M00090)
  Phosphatidylcholine (PC) biosynthesis, PE => PC (M00091)
  Phosphatidylethanolamine (PE) biosynthesis, ethanolamine => PE (M00092)
